# Vancomycin resistance - Latilactobacillus curvatus
KEGG pathway lcv01502
Organism: Latilactobacillus curvatus (Prokaryotes > Bacteria > Bacilli > Latilactobacillus)
Projected from a reference pathway through KEGG orthologs, so not all of it need apply to this organism.
Class: Human Diseases > Drug resistance: antimicrobial

Genes:
  FBA2_00250: D-alanine--D-alanine ligase [K01921; EC 6.3.2.4]
  FBA2_08160: alanine racemase [K01775; EC 5.1.1.1]
  FBA2_08175: UDP-N-acetylmuramoyl-tripeptide--D-alanyl-D-alanine ligase [K01929; EC 6.3.2.10]
  FBA2_03850: phospho-N-acetylmuramoyl-pentapeptide-transferase [K01000; EC 2.7.8.13]
  FBA2_03860: undecaprenyldiphospho-muramoylpentapeptide beta-N-acetylglucosaminyltransferase [K02563; EC 2.4.1.227]
